Transport, Inner Membrane in Leucobacter sp. (part 2 of 2)
Subsystem of Leucobacter sp. isolate H4 (Dengtongchu/Genome-metabolic-model), a genome-scale metabolic model of Leucobacter sp.. It holds 175 reactions and 118 genes.
The model file names no subsystems; reactions are grouped by the subsystem or pathway that their identifiers have in BiGG, VMH, KEGG or MetaCyc, so a group may be only a fragment of its pathway.

90. Phosphatidate transport via ABC system (n-C16:1, periplasm) (PA161abcpp)
   ATP [cytosol] + H2O [cytosol] + 1,2-dihexadec-9-enoyl-sn-glycerol 3-phosphate [cytosol] => ADP [cytosol] + H+ [cytosol] + 1,2-dihexadec-9-enoyl-sn-glycerol 3-phosphate [periplasm] + Phosphate [cytosol]
   Genes: XPP27614_1 or XPP27899_1

91. Phosphatidate transport via ABC system (n-C18:0, periplasm) (PA180abcpp)
   ATP [cytosol] + H2O [cytosol] + 1,2-dioctadecanoyl-sn-glycerol 3-phosphate [cytosol] => ADP [cytosol] + H+ [cytosol] + 1,2-dioctadecanoyl-sn-glycerol 3-phosphate [periplasm] + Phosphate [cytosol]
   Genes: XPP27614_1 or XPP27899_1

92. Phosphatidate transport via ABC system (n-C18:1, periplasm) (PA181abcpp)
   ATP [cytosol] + H2O [cytosol] + 1,2-dioctadec-11-enoyl-sn-glycerol 3-phosphate [cytosol] => ADP [cytosol] + H+ [cytosol] + 1,2-dioctadec-11-enoyl-sn-glycerol 3-phosphate [periplasm] + Phosphate [cytosol]
   Genes: XPP27614_1 or XPP27899_1

93. Phosphatidylethanolamine transport via ABC system (n-C12:0, periplasm) (PE120abcpp)
   ATP [cytosol] + H2O [cytosol] + Phosphatidylethanolamine (didodecanoyl, n-C12:0) [cytosol] => ADP [cytosol] + H+ [cytosol] + Phosphatidylethanolamine (didodecanoyl, n-C12:0) [periplasm] + Phosphate [cytosol]
   Genes: XPP27614_1 or XPP27899_1

94. Phosphatidylethanolamine transport via ABC system (n-C14:1, periplasm) (PE141abcpp)
   ATP [cytosol] + H2O [cytosol] + Phosphatidylethanolamine (ditetradec-7-enoyl, n-C14:1) [cytosol] => ADP [cytosol] + H+ [cytosol] + Phosphatidylethanolamine (ditetradec-7-enoyl, n-C14:1) [periplasm] + Phosphate [cytosol]
   Genes: XPP27614_1 or XPP27899_1

95. Phosphatidylethanolamine transport via ABC system (n-C16:1, periplasm) (PE161abcpp)
   ATP [cytosol] + H2O [cytosol] + Phosphatidylethanolamine (dihexadec-9enoyl, n-C16:1) [cytosol] => ADP [cytosol] + H+ [cytosol] + Phosphatidylethanolamine (dihexadec-9enoyl, n-C16:1) [periplasm] + Phosphate [cytosol]
   Genes: XPP27614_1 or XPP27899_1

96. Phosphatidylglycerol transport via ABC system (n-C12:0, periplasm) (PG120abcpp)
   ATP [cytosol] + H2O [cytosol] + Phosphatidylglycerol (didodecanoyl, n-C12:0) [cytosol] => ADP [cytosol] + H+ [cytosol] + Phosphatidylglycerol (didodecanoyl, n-C12:0) [periplasm] + Phosphate [cytosol]
   Genes: XPP27614_1 or XPP27899_1

97. Phosphatidylglycerol transport via ABC system (n-C14:0, periplasm) (PG140abcpp)
   ATP [cytosol] + H2O [cytosol] + Phosphatidylglycerol (ditetradecanoyl, n-C14:0) [cytosol] => ADP [cytosol] + H+ [cytosol] + Phosphatidylglycerol (ditetradecanoyl, n-C14:0) [periplasm] + Phosphate [cytosol]
   Genes: XPP27614_1 or XPP27899_1

98. Phosphatidylglycerol transport via ABC system (n-C14:1, periplasm) (PG141abcpp)
   ATP [cytosol] + H2O [cytosol] + Phosphatidylglycerol (ditetradec-7-enoyl, n-C14:1) [cytosol] => ADP [cytosol] + H+ [cytosol] + Phosphatidylglycerol (ditetradec-7-enoyl, n-C14:1) [periplasm] + Phosphate [cytosol]
   Genes: XPP27614_1 or XPP27899_1

99. Phosphatidylglycerol transport via ABC system (n-C16:0, periplasm) (PG160abcpp)
   ATP [cytosol] + H2O [cytosol] + Phosphatidylglycerol (dihexadecanoyl, n-C16:0) [cytosol] => ADP [cytosol] + H+ [cytosol] + Phosphatidylglycerol (dihexadecanoyl, n-C16:0) [periplasm] + Phosphate [cytosol]
   Genes: XPP27614_1 or XPP27899_1

100. Phosphatidylglycerol transport via ABC system (n-C16:1, periplasm) (PG161abcpp)
   ATP [cytosol] + H2O [cytosol] + Phosphatidylglycerol (dihexadec-9-enoyl, n-C16:1) [cytosol] => ADP [cytosol] + H+ [cytosol] + Phosphatidylglycerol (dihexadec-9-enoyl, n-C16:1) [periplasm] + Phosphate [cytosol]
   Genes: XPP27614_1 or XPP27899_1

101. Phosphatidylglycerol transport via ABC system (n-C18:0, periplasm) (PG180abcpp)
   ATP [cytosol] + H2O [cytosol] + Phosphatidylglycerol (dioctadecanoyl, n-C18:0) [cytosol] => ADP [cytosol] + H+ [cytosol] + Phosphatidylglycerol (dioctadecanoyl, n-C18:0) [periplasm] + Phosphate [cytosol]
   Genes: XPP27614_1 or XPP27899_1

102. Phosphatidylglycerol transport via ABC system (n-C18:1, periplasm) (PG181abcpp)
   ATP [cytosol] + H2O [cytosol] + Phosphatidylglycerol (dioctadec-11-enoyl, n-C18:1) [cytosol] => ADP [cytosol] + H+ [cytosol] + Phosphatidylglycerol (dioctadec-11-enoyl, n-C18:1) [periplasm] + Phosphate [cytosol]
   Genes: XPP27614_1 or XPP27899_1

103. Phosphatidylglycerophosphate transport via ABC system (n-C12:0, periplasm) (PGP120abcpp)
   ATP [cytosol] + H2O [cytosol] + Phosphatidylglycerophosphate (didodecanoyl, n-C12:0) [cytosol] => ADP [cytosol] + H+ [cytosol] + Phosphatidylglycerophosphate (didodecanoyl, n-C12:0) [periplasm] + Phosphate [cytosol]
   Genes: XPP27614_1 or XPP27899_1

104. Phosphatidylglycerophosphate transport via ABC system (n-C14:0, periplasm) (PGP140abcpp)
   ATP [cytosol] + H2O [cytosol] + Phosphatidylglycerophosphate (ditetradecanoyl, n-C14:0) [cytosol] => ADP [cytosol] + H+ [cytosol] + Phosphatidylglycerophosphate (ditetradecanoyl, n-C14:0) [periplasm] + Phosphate [cytosol]
   Genes: XPP27614_1 or XPP27899_1

105. Phosphatidylglycerophosphate transport via ABC system (n-C14:1, periplasm) (PGP141abcpp)
   ATP [cytosol] + H2O [cytosol] + Phosphatidylglycerophosphate (ditetradec-7-enoyl, n-C14:1) [cytosol] => ADP [cytosol] + H+ [cytosol] + Phosphatidylglycerophosphate (ditetradec-7-enoyl, n-C14:1) [periplasm] + Phosphate [cytosol]
   Genes: XPP27614_1 or XPP27899_1

106. Phosphatidylglycerophosphate transport via ABC system (n-C16:0, periplasm) (PGP160abcpp)
   ATP [cytosol] + H2O [cytosol] + Phosphatidylglycerophosphate (dihexadecanoyl, n-C16:0) [cytosol] => ADP [cytosol] + H+ [cytosol] + Phosphatidylglycerophosphate (dihexadecanoyl, n-C16:0) [periplasm] + Phosphate [cytosol]
   Genes: XPP27614_1 or XPP27899_1

107. Phosphatidylglycerophosphate transport via ABC system (n-C16:1, periplasm) (PGP161abcpp)
   ATP [cytosol] + H2O [cytosol] + Phosphatidylglycerophosphate (dihexadec-9-enoyl, n-C16:1) [cytosol] => ADP [cytosol] + H+ [cytosol] + Phosphatidylglycerophosphate (dihexadec-9-enoyl, n-C16:1) [periplasm] + Phosphate [cytosol]
   Genes: XPP27614_1 or XPP27899_1

108. Phosphatidylglycerophosphate transport via ABC system (n-C18:0, periplasm) (PGP180abcpp)
   ATP [cytosol] + H2O [cytosol] + Phosphatidylglycerophosphate (dioctadecanoyl, n-C18:0) [cytosol] => ADP [cytosol] + H+ [cytosol] + Phosphatidylglycerophosphate (dioctadecanoyl, n-C18:0) [periplasm] + Phosphate [cytosol]
   Genes: XPP27614_1 or XPP27899_1

109. Phosphatidylglycerophosphate transport via ABC system (n-C18:1, periplasm) (PGP181abcpp)
   ATP [cytosol] + H2O [cytosol] + Phosphatidylglycerophosphate (dioctadec-11-enoyl, n-C18:1) [cytosol] => ADP [cytosol] + H+ [cytosol] + Phosphatidylglycerophosphate (dioctadec-11-enoyl, n-C18:1) [periplasm] + Phosphate [cytosol]
   Genes: XPP27614_1 or XPP27899_1

110. Protoheme transport via ABC system  periplasm to cytosol (PHEME2abcpp)
   ATP [cytosol] + H2O [cytosol] + Protoheme [periplasm] => ADP [cytosol] + H+ [cytosol] + Protoheme [cytosol] + Phosphate [cytosol]
   Genes: XPP27459_1 and XPP27467_1 and XPP27469_1

111. L-Prolinylglycine (Pro-Gly) transport via ABC system (periplasm) (PROGLYabcpp)
   ATP [cytosol] + H2O [cytosol] + L-Prolinylglycine [periplasm] => ADP [cytosol] + H+ [cytosol] + Phosphate [cytosol] + L-Prolinylglycine [cytosol]
   Genes: (XPP25893_1 and XPP27070_1) or (XPP25893_1 and XPP27069_1 and XPP27070_1) or (XPP27069_1 and XPP27070_1 and XPP27071_1) or (XPP25893_1 and XPP26266_1 and XPP27069_1 and XPP27657_1) or (XPP25893_1 and XPP26266_1 and XPP27069_1 and XPP27655_1 and XPP27657_1)

112. L-proline transport via ABC system (periplasm) (PROabcpp)
   ATP [cytosol] + H2O [cytosol] + L-Proline [periplasm] => ADP [cytosol] + H+ [cytosol] + Phosphate [cytosol] + L-Proline [cytosol]
   Genes: XPP25883_1 or XPP27310_1 or (XPP26239_1 and XPP26240_1 and XPP26241_1 and XPP26242_1 and XPP26243_1)

113. Putrescine transport via ABC system (periplasm) (PTRCabcpp), EC 3.6.3.31
   ATP [cytosol] + H2O [cytosol] + Putrescine [periplasm] => ADP [cytosol] + H+ [cytosol] + Phosphate [cytosol] + Putrescine [cytosol]
   Genes: XPP26094_1 or XPP27269_1 or (XPP26092_1 and XPP26093_1 and XPP26094_1) or (XPP26094_1 and XPP27267_1 and XPP27268_1)

114. Putrescine transport in via proton symport (PTRCt2pp)
   H+ [periplasm] + Putrescine [periplasm] => H+ [cytosol] + Putrescine [cytosol]
   Genes: XPP27775_1

115. P methyltoluene passive diffusion (P_XYLtpp)
   P-methyltoluene [periplasm] => P-methyltoluene [cytosol]

116. R 3 Hydroxy acid transport diffusion C101   periplasm (RHA101tpp)
   3 Hydroxy 4Z decenic acid [periplasm] <=> 3 Hydroxy 4Z decenic acid [cytosol]

117. R 3 Hydroxy acid transport diffusion C70   periplasm (RHA70tpp)
   3 hydroxyheptanoic acid [periplasm] <=> 3 hydroxyheptanoic acid [cytosol]

118. R 3 Hydroxyphenyl acid transport diffusion C50   periplasm (RHAP50tpp)
   3 Hydroxy 5 phenylpentanoic acic [periplasm] <=> 3 Hydroxy 5 phenylpentanoic acic [cytosol]

119. R 3 Hydroxyphenyl acid transport diffusion C60   periplasm (RHAP60tpp)
   3 Hydroxy 6 phenylhexanoic acid [periplasm] <=> 3 Hydroxy 6 phenylhexanoic acid [cytosol]

120. R 3 Hydroxyphenyl acid transport diffusion C80   periplasm (RHAP80tpp)
   3 Hydroxy 8 phenyloctanoic acid [periplasm] <=> 3 Hydroxy 8 phenyloctanoic acid [cytosol]

121. R 3 Hydroxyacetylthio acid transport diffusion C40   periplasm (RHAT40tpp)
   3 Hydroxy 4 acetylthiobutanoic acid [periplasm] <=> 3 Hydroxy 4 acetylthiobutanoic acid [cytosol]

122. D-ribose transport via ABC system (periplasm) (RIBabcpp), EC 3.6.3.17
   ATP [cytosol] + H2O [cytosol] + D-Ribose [periplasm] => ADP [cytosol] + H+ [cytosol] + Phosphate [cytosol] + D-Ribose [cytosol]
   Genes: XPP26890_1 or XPP27391_1 or XPP27535_1 or XPP27536_1 or (XPP26889_1 and XPP26890_1) or (XPP26961_1 and XPP27391_1) or (XPP27391_1 and XPP27535_1) or (XPP26889_1 and XPP26890_1 and XPP26891_1) or (XPP26889_1 and XPP26890_1 and XPP27003_1)

123. Salmochelin S4 transport via ABC system periplasm (SALCHS4abcpp)
   ATP [cytosol] + H2O [cytosol] + Salmochelin-S4 [cytosol] => ADP [cytosol] + H+ [cytosol] + Phosphate [cytosol] + Salmochelin-S4 [periplasm]
   Genes: XPP27613_1

124. Shikimate transport in via proton symport (periplasm) (SKMt2pp)
   H+ [periplasm] + Shikimate [periplasm] => H+ [cytosol] + Shikimate [cytosol]
   Genes: XPP26852_1

125. Sulfite transport via ABC system (periplasm) (SO3abcpp)
   ATP [cytosol] + H2O [cytosol] + Sulfite [periplasm] => ADP [cytosol] + H+ [cytosol] + Phosphate [cytosol] + Sulfite [cytosol]
   Genes: XPP26027_1

126. Sulfoacetate transport via ABC system (periplasm) (SULFACabcpp)
   ATP [cytosol] + H2O [cytosol] + Sulfoacetate [periplasm] => ADP [cytosol] + H+ [cytosol] + Phosphate [cytosol] + Sulfoacetate [cytosol]
   Genes: XPP25494_1 or XPP26931_1 or XPP27323_1 or (XPP25853_1 and XPP26931_1) or (XPP26929_1 and XPP26931_1) or (XPP26931_1 and XPP27549_1) or (XPP25853_1 and XPP26930_1 and XPP26931_1)

127. Taurine transport via ABC system (periplasm) (TAURabcpp), EC 3.6.3.36
   ATP [cytosol] + H2O [cytosol] + Taurine [periplasm] => ADP [cytosol] + H+ [cytosol] + Phosphate [cytosol] + Taurine [cytosol]
   Genes: XPP25494_1 or XPP27146_1 or XPP27323_1 or (XPP26872_1 and XPP27146_1) or (XPP26872_1 and XPP27325_1) or (XPP25853_1 and XPP26930_1 and XPP26931_1) or (XPP26872_1 and XPP27076_1 and XPP27146_1)

128. Thiocyanate transport via diffusion  periplasm to periplasm (TCYNTtpp)
   Thiocyanate [periplasm] <=> Thiocyanate [cytosol]
   Genes: none (spontaneous)

129. Thiamine transport via ABC system (periplasm) (THMabcpp)
   ATP [cytosol] + H2O [cytosol] + Thiamin [periplasm] => ADP [cytosol] + H+ [cytosol] + Phosphate [cytosol] + Thiamin [cytosol]
   Genes: XPP26453_1 or XPP26454_1 or (XPP26453_1 and XPP26454_1)

130. Trinitrotoluene transport via diffusion  periplasm to cytosol  irreversible (TNTtpp)
   2 4 6 Trinitrotoluene [periplasm] => 2 4 6 Trinitrotoluene [cytosol]

131. Toluene transport in via proton symport (TOLt2pp)
   H+ [periplasm] + Toluene [periplasm] => H+ [cytosol] + Toluene [cytosol]

132. Tetracycline transport (TTRCYCt2pp)
   H+ [periplasm] + Tetracycline [periplasm] => H+ [cytosol] + Tetracycline [cytosol]

133. L-valine transport via ABC system (periplasm) (VALabcpp)
   ATP [cytosol] + H2O [cytosol] + L-Valine [periplasm] => ADP [cytosol] + H+ [cytosol] + Phosphate [cytosol] + L-Valine [cytosol]
   Genes: XPP27310_1 or (XPP26414_1 and XPP27127_1) or (XPP27127_1 and XPP27259_1) or (XPP26414_1 and XPP27126_1 and XPP27127_1) or (XPP26414_1 and XPP27127_1 and XPP27279_1) or (XPP27126_1 and XPP27127_1 and XPP27259_1) or (XPP27127_1 and XPP27259_1 and XPP27279_1) or (XPP26816_1 and XPP27126_1 and XPP27127_1 and XPP27279_1) or (XPP26240_1 and XPP26814_1 and XPP26815_1 and XPP27127_1 and XPP27281_1) or (XPP26813_1 and XPP26815_1 and XPP27257_1 and XPP27280_1 and XPP27281_1)

134. Vanillateproton symport transport (VANKpp)
   H+ [periplasm] + Vanillate [periplasm] => H+ [cytosol] + Vanillate [cytosol]
   Genes: XPP26604_1

135. Vanillinproton symport transport (VNLNpp)
   H+ [periplasm] + Vanillin [periplasm] => H+ [cytosol] + Vanillin [cytosol]
   Genes: XPP26604_1

136. D-xylose transport via ABC system (periplasm) (XYLabcpp)
   ATP [cytosol] + H2O [cytosol] + D-Xylose [periplasm] => ADP [cytosol] + H+ [cytosol] + Phosphate [cytosol] + D-Xylose [cytosol]
   Genes: XPP27391_1

137. Zinc transport out via antiport (periplasm) (ZN2t4pp)
   H+ [periplasm] + Potassium [periplasm] + Zinc [cytosol] => H+ [cytosol] + Potassium [cytosol] + Zinc [periplasm]
   Genes: XPP26932_1 or XPP27512_1

138. Autoinducer-2 ABC transporter (AI2abcpp)
   ATP [cytosol] + H2O [cytosol] + (2R,4S)-2-methyl-2,3,3,4-tetrahydroxytetrahydrofuran [periplasm] => ADP [cytosol] + H+ [cytosol] + (2R,4S)-2-methyl-2,3,3,4-tetrahydroxytetrahydrofuran [cytosol] + Phosphate [cytosol]
   Genes: XPP26747_1 and XPP26816_1

139. Quorum signal AI-2 exporter (AI2tpp)
   (2R,4S)-2-methyl-2,3,3,4-tetrahydroxytetrahydrofuran [cytosol] => (2R,4S)-2-methyl-2,3,3,4-tetrahydroxytetrahydrofuran [periplasm]
   Genes: XPP26252_1

140. L-arginine transport via ABC system (periplasm) (ARGabcpp), EC 3.6.3.21
   L-Arginine [periplasm] + ATP [cytosol] + H2O [cytosol] => ADP [cytosol] + L-Arginine [cytosol] + H+ [cytosol] + Phosphate [cytosol]
   Genes: XPP26569_1 or XPP26945_1 or XPP27310_1 or XPP27311_1

141. L-arginine transport out via proton antiport (cytoplasm to periplasm) (ARGt3pp)
   L-Arginine [cytosol] + H+ [periplasm] => L-Arginine [periplasm] + H+ [cytosol]
   Genes: XPP27229_1

142. Arsenate reversible transport via symport (periplasm) (ASO4rt2rpp)
   Arsenate [periplasm] + H+ [periplasm] => Arsenate [cytosol] + H+ [cytosol]

143. Arsenate transporter via sodium antiport (periplasm) (ASO4t4pp)
   Arsenate [cytosol] + Sodium [periplasm] => Arsenate [periplasm] + Sodium [cytosol]
   Genes: XPP25977_1

144. Choline transport via ABC system (periplasm) (CHLabcpp)
   ATP [cytosol] + Choline [periplasm] + H2O [cytosol] => ADP [cytosol] + Choline [cytosol] + H+ [cytosol] + Phosphate [cytosol]
   Genes: XPP27673_1

145. Choline transport via proton antiport (periplasm) (CHLt3pp)
   Choline [cytosol] + H+ [periplasm] => Choline [periplasm] + H+ [cytosol]
   Genes: XPP26949_1

146. Choline  sodium cotransport (CHOLt4ipp)
   Choline [periplasm] + Sodium [periplasm] => Choline [cytosol] + Sodium [cytosol]
   Genes: XPP27006_1

147. D-carnitine transport via ABC system (periplasm) (CRNDabcpp)
   ATP [cytosol] + D-Carnitine [periplasm] + H2O [cytosol] => ADP [cytosol] + D-Carnitine [cytosol] + H+ [cytosol] + Phosphate [cytosol]
   Genes: XPP25883_1

148. L-carnitine/D-carnitine antiporter (periplasm) (CRNt8pp)
   D-Carnitine [cytosol] + L-Carnitine [periplasm] => D-Carnitine [periplasm] + L-Carnitine [cytosol]

149. Chromate transport via ABC system (periplasm) (CRO4abcpp)
   ATP [cytosol] + Chromate [periplasm] + H2O [cytosol] => ADP [cytosol] + Chromate [cytosol] + H+ [cytosol] + Phosphate [cytosol]
   Genes: XPP26027_1

150. Chromate transport out via proton antiport (cytoplasm to periplasm) (CRO4t3pp)
   Chromate [cytosol] + H+ [periplasm] => Chromate [periplasm] + H+ [cytosol]
   Genes: XPP26979_1

151. L-cysteine export via ABC system (cytoplasm to periplasm) (CYSabc2pp), EC 3.6.3.21
   ATP [cytosol] + L-Cysteine [cytosol] + H2O [cytosol] => ADP [cytosol] + L-Cysteine [periplasm] + H+ [cytosol] + Phosphate [cytosol]

152. L-cysteine uptake via ABC system (periplasm) (CYSabcpp), EC 3.6.3.21
   ATP [cytosol] + L-Cysteine [periplasm] + H2O [cytosol] => ADP [cytosol] + L-Cysteine [cytosol] + H+ [cytosol] + Phosphate [cytosol]
   Genes: XPP27311_1 or (XPP26944_1 and XPP26945_1 and XPP27310_1)

153. D-arabinose transport via ABC system (periplasm) (DARBabcpp)
   D Arabinose [periplasm] + ATP [cytosol] + H2O [cytosol] => ADP [cytosol] + D Arabinose [cytosol] + H+ [cytosol] + Phosphate [cytosol]
   Genes: (XPP26748_1 and XPP27091_1) or (XPP26961_1 and XPP27536_1)

154. D-arabinose transport via proton antiport (periplasm) (DARBt3ipp)
   D Arabinose [cytosol] + H+ [periplasm] => D Arabinose [periplasm] + H+ [cytosol]

155. Iron (II) transport via ABC system (GTP) (periplasm) (FE2Gabcpp)
   Fe2+ [periplasm] + GTP [cytosol] + H2O [cytosol] => Fe2+ [cytosol] + GDP [cytosol] + H+ [cytosol] + Phosphate [cytosol]
   Genes: XPP25778_1 or XPP26655_1

156. Iron(II) transport out via antiport (periplasm) (FE2t4pp)
   Fe2+ [cytosol] + H+ [periplasm] + Potassium [periplasm] => Fe2+ [periplasm] + H+ [cytosol] + Potassium [cytosol]
   Genes: XPP27512_1

157. Glycine betaine transport via ABC system (periplasm) (GLYBabcpp)
   ATP [cytosol] + Glycine betaine [periplasm] + H2O [cytosol] => ADP [cytosol] + Glycine betaine [cytosol] + H+ [cytosol] + Phosphate [cytosol]
   Genes: XPP25883_1 or XPP27673_1

158. Glycine betaine transport via proton antiport (periplasm) (GLYBt3pp)
   Glycine betaine [cytosol] + H+ [periplasm] => Glycine betaine [periplasm] + H+ [cytosol]
   Genes: XPP26949_1

159. Betaine transport  sodium symport (GLYBti4pp)
   Glycine betaine [periplasm] + Sodium [periplasm] => Glycine betaine [cytosol] + Sodium [cytosol]
   Genes: XPP27006_1

160. Glutathione export via ABC system (cytoplasm to periplasm) (GTHRDabc2pp)
   ATP [cytosol] + Reduced glutathione [cytosol] + H2O [cytosol] => ADP [cytosol] + Reduced glutathione [periplasm] + H+ [cytosol] + Phosphate [cytosol]

161. Reduced glutathione via ABC system (periplasm) (GTHRDabcpp)
   ATP [cytosol] + Reduced glutathione [periplasm] + H2O [cytosol] => ADP [cytosol] + Reduced glutathione [cytosol] + H+ [cytosol] + Phosphate [cytosol]
   Genes: (XPP26265_1 and XPP26267_1 and XPP26268_1) or (XPP26265_1 and XPP26268_1 and XPP27069_1)

162. L-homoserineserine efflux via proton symport (HOMt2pp)
   H+ [periplasm] + L-Homoserine [cytosol] => H+ [cytosol] + L-Homoserine [periplasm]
   Genes: XPP25753_1 or XPP27498_1

163. L homoserine via proton symport (HOMtpp)
   H+ [periplasm] + L-Homoserine [periplasm] => H+ [cytosol] + L-Homoserine [cytosol]

164. L-leucine transport via ABC system (periplasm) (LEUabcpp)
   ATP [cytosol] + H2O [cytosol] + L-Leucine [periplasm] => ADP [cytosol] + H+ [cytosol] + L-Leucine [cytosol] + Phosphate [cytosol]
   Genes: XPP27310_1 or (XPP26414_1 and XPP27127_1) or (XPP27127_1 and XPP27259_1) or (XPP26414_1 and XPP27126_1 and XPP27127_1) or (XPP26414_1 and XPP27127_1 and XPP27279_1) or (XPP27126_1 and XPP27127_1 and XPP27259_1) or (XPP27127_1 and XPP27259_1 and XPP27279_1) or (XPP26816_1 and XPP27126_1 and XPP27127_1 and XPP27279_1) or (XPP26239_1 and XPP26240_1 and XPP26241_1 and XPP26242_1 and XPP26243_1) or (XPP26240_1 and XPP26814_1 and XPP26815_1 and XPP27127_1 and XPP27281_1) or (XPP26813_1 and XPP26815_1 and XPP27257_1 and XPP27280_1 and XPP27281_1)

165. L-leucine transport out via proton antiport (periplasm) (LEUt3pp)
   H+ [periplasm] + L-Leucine [cytosol] => H+ [cytosol] + L-Leucine [periplasm]

166. L-lysine transport via ABC system (periplasm) (LYSabcpp), EC 3.6.3.21
   ATP [cytosol] + H2O [cytosol] + L-Lysine [periplasm] => ADP [cytosol] + H+ [cytosol] + L-Lysine [cytosol] + Phosphate [cytosol]
   Genes: XPP26945_1 or XPP27310_1 or XPP27311_1

167. L-lysine transport out via proton antiport (cytoplasm to periplasm) (LYSt3pp)
   H+ [periplasm] + L-Lysine [cytosol] => H+ [cytosol] + L-Lysine [periplasm]
   Genes: XPP25799_1 or XPP27229_1

168. Melibiose transport in via symport (periplasm) (MELIBt2pp)
   H+ [periplasm] + Melibiose [periplasm] => H+ [cytosol] + Melibiose [cytosol]
   Genes: XPP26660_1

169. Melibiose transport in via antiport (periplasm) (MELIBt3ipp)
   H+ [periplasm] + Melibiose [cytosol] => H+ [cytosol] + Melibiose [periplasm]

170. Spermidine transport via ABC system (periplasm) (SPMDabcpp), EC 3.6.3.31
   ATP [cytosol] + H2O [cytosol] + Spermidine [periplasm] => ADP [cytosol] + H+ [cytosol] + Phosphate [cytosol] + Spermidine [cytosol]
   Genes: XPP26094_1 or (XPP26092_1 and XPP26093_1 and XPP26094_1) or (XPP26094_1 and XPP27267_1 and XPP27268_1)

171. Spermidine transport out via proton antiport (periplasm) (SPMDt3pp)
   H+ [periplasm] + Spermidine [cytosol] => H+ [cytosol] + Spermidine [periplasm]
   Genes: XPP26950_1

172. L-threonine transport via ABC system (periplasm) (THRabcpp)
   ATP [cytosol] + H2O [cytosol] + L-Threonine [periplasm] => ADP [cytosol] + H+ [cytosol] + Phosphate [cytosol] + L-Threonine [cytosol]
   Genes: (XPP26414_1 and XPP27127_1) or (XPP27127_1 and XPP27259_1) or (XPP26414_1 and XPP27126_1 and XPP27127_1) or (XPP26414_1 and XPP27127_1 and XPP27279_1) or (XPP27126_1 and XPP27127_1 and XPP27259_1) or (XPP27127_1 and XPP27259_1 and XPP27279_1) or (XPP26240_1 and XPP26814_1 and XPP26815_1 and XPP27127_1 and XPP27281_1)

173. L-threonine efflux transport via proton antiport (periplasm) (THRt2pp)
   H+ [periplasm] + L-Threonine [cytosol] => H+ [cytosol] + L-Threonine [periplasm]
   Genes: XPP26223_1 or XPP27498_1

174. Uracil transport in via proton symport (periplasm) (URAt2pp)
   H+ [periplasm] + Uracil [periplasm] => H+ [cytosol] + Uracil [cytosol]
   Genes: XPP27503_1

175. Uracil export via facillitated diffusion (periplasm) (URAtpp)
   Uracil [cytosol] => Uracil [periplasm]